Ubiquinone biosynthesis in Rhizoclosmatium globosum

Class: Cofactor biosynthesis. Proteins placed by automatic annotation (unreviewed entries).

Member: 2-methoxy-6-polyprenyl-1,4-benzoquinol methylase (EC 2.1.1.201). Genes: COQ5 (BCR33DRAFT_722202, A0A1Y2BNQ4)
  a 2-methoxy-6-(all-trans-polyprenyl)benzene-1,4-diol + S-adenosyl-L-methionine = a 5-methoxy-2-methyl-3-(all-trans-polyprenyl)benzene-1,4-diol + S-adenosyl-L-homocysteine + H(+) [RHEA:28286]
Member: 3-demethylubiquinol 3-O-methyltransferase (EC 2.1.1.64); polyprenyldihydroxybenzoate methyltransferase (EC 2.1.1.114). Genes: COQ3 (BCR33DRAFT_712346, A0A1Y2CW24)
  a 3-demethylubiquinol + S-adenosyl-L-methionine = a ubiquinol + S-adenosyl-L-homocysteine + H(+) [RHEA:44380]
  a 3-demethylubiquinone + S-adenosyl-L-methionine = a ubiquinone + S-adenosyl-L-homocysteine [RHEA:81215]
  a 3,4-dihydroxy-5-(all-trans-polyprenyl)benzoate + S-adenosyl-L-methionine = a 4-hydroxy-3-methoxy-5-(all-trans-polyprenyl)benzoate + S-adenosyl-L-homocysteine + H(+) [RHEA:44452]
Member: 4-hydroxybenzoate polyprenyltransferase (EC 2.5.1.39). Genes: BCR33DRAFT_660865 (A0A1Y2C5I5)
  an all-trans-polyprenyl diphosphate + 4-hydroxybenzoate = a 4-hydroxy-3-(all-trans-polyprenyl)benzoate + diphosphate [RHEA:44504]
Member: 3-demethoxyubiquinol 3-hydroxylase (EC 1.14.99.60). Genes: COQ7 (BCR33DRAFT_304856, A0A1Y2C538)
  a 5-methoxy-2-methyl-3-(all-trans-polyprenyl)benzene-1,4-diol + AH2 + O2 = a 3-demethylubiquinol + A + H2O [RHEA:50908]
Member: 4-hydroxy-3-methoxy-5-polyprenylbenzoate decarboxylase (EC 4.1.1.130). Genes: COQ4 (BCR33DRAFT_696116, A0A1Y2CL15)
  a 4-hydroxy-3-methoxy-5-(all-trans-polyprenyl)benzoate + H(+) = a 2-methoxy-6-(all-trans-polyprenyl)phenol + CO2 [RHEA:81179]
Other members. Genes: BCR33DRAFT_712002 (A0A1Y2CXV5)
